Glycerol degradation via glycerol kinase pathway in Brochothrix campestris FSL F6-1037

Class: Polyol metabolism. Proteins placed by automatic annotation (unreviewed entries).

Sub-pathway: sn-glycerol 3-phosphate from glycerol
Step 1 of 1: glycerol kinase (EC 2.7.1.30). Genes: glpK (BCAMP_06095, W7CTH4)
  glycerol + ATP = sn-glycerol 3-phosphate + ADP + H(+) [RHEA:21644]

Sub-pathway: glycerone phosphate from sn-glycerol 3-phosphate (anaerobic route)
Step 1 of 1: glycerol-3-phosphate dehydrogenase (EC 1.1.5.3). Genes: BCAMP_06090 (W7CKM1), BCAMP_06085 (W7D3Z4)
  a quinone + sn-glycerol 3-phosphate = dihydroxyacetone phosphate + a quinol [RHEA:18977]
